Protein ubiquitination in Lentithecium fluviatile CBS 122367

Class: Protein modification. Proteins placed by automatic annotation (unreviewed entries).

Other members. Genes: K458DRAFT_410161 (A0A6G1IG11), K458DRAFT_396119 (A0A6G1IG87), K458DRAFT_409015 (A0A6G1IJ60), K458DRAFT_409016 (A0A6G1IJU8), K458DRAFT_408455 (A0A6G1IL50), K458DRAFT_422636 (A0A6G1IL56), K458DRAFT_315513 (A0A6G1ILY0), K458DRAFT_444760 (A0A6G1ISG8), K458DRAFT_421000 (A0A6G1IT12), K458DRAFT_371345 (A0A6G1IUM8), K458DRAFT_420024 (A0A6G1IVX2), K458DRAFT_453201 (A0A6G1IXT3), K458DRAFT_390235 (A0A6G1IXV8), K458DRAFT_414892 (A0A6G1JBM3), K458DRAFT_401619 (A0A6G1JDQ0), K458DRAFT_427828 (A0A6G1JGM2), K458DRAFT_326619 (A0A6G1JKV9)
